One subsystem of EMBL GEMs Aequorivita sublithincola DSM 14238, a genome-scale metabolic model of Aequorivita sublithincola DSM 14238: 33 reactions and 14 genes.
The model file names no subsystems; reactions are grouped by the subsystem or pathway that their identifiers have in BiGG, VMH, KEGG or MetaCyc, so a group may be only a fragment of its pathway.

- Acetaldehyde [extracellular space] ⇌ Acetaldehyde [cytosol]. Acetaldehyde reversible transport, spontaneous (no gene).
- L-Alanine [extracellular space] + H+ [extracellular space] ⇌ L-Alanine [cytosol] + H+ [cytosol]. L alanine reversible transport via proton symport, encoded by WP_014783555.1.
- L-Alanine [extracellular space] + Sodium [extracellular space] → L-Alanine [cytosol] + Sodium [cytosol]. Alanine-Sodium symporter, encoded by WP_014782717.1 or WP_014783555.1.
- D Arabinose [extracellular space] ⇌ D Arabinose [cytosol]. D arabinose reversible transport, no gene assigned.
- L-Arginine [extracellular space] + H+ [extracellular space] → L-Arginine [cytosol] + H+ [cytosol]. L arganine reversible transport via proton symport, no gene assigned.
- Benzoate [extracellular space] ⇌ Benzoate [cytosol]. Benzoate transport (diffusion), spontaneous (no gene).
- Choline [extracellular space] + H+ [extracellular space] ⇌ Choline [cytosol] + H+ [cytosol]. Choline transport via proton symport, no gene assigned.
- CO2 [extracellular space] ⇌ CO2 [cytosol]. CO2 transporter via diffusion, spontaneous (no gene).
- Deoxyadenosine [extracellular space] + H+ [extracellular space] → Deoxyadenosine [cytosol] + H+ [cytosol]. Deoxyadenosine transport in via proton symport, encoded by WP_014781476.1.
- Deoxycytidine [extracellular space] + H+ [extracellular space] → Deoxycytidine [cytosol] + H+ [cytosol]. Deoxycytidine transport in via proton symport, encoded by WP_014781476.1.
- Deoxyuridine [extracellular space] + H+ [extracellular space] → Deoxyuridine [cytosol] + H+ [cytosol]. Deoxyuridine transport in via proton symport, encoded by WP_014781476.1.
- D-Glucose [extracellular space] + H+ [extracellular space] → D-Glucose [cytosol] + H+ [cytosol]. D-glucose transport in via proton symport, encoded by WP_014781716.1.
- D-Glyceraldehyde [extracellular space] ⇌ D-Glyceraldehyde [cytosol]. Glyceraldehyde facilitated diffusion, encoded by WP_014783434.1.
- Glycolate [extracellular space] + H+ [extracellular space] ⇌ Glycolate [cytosol] + H+ [cytosol]. Glycolate transport via proton symport, reversible, no gene assigned.
- Glycerol [cytosol] ⇌ Glycerol [extracellular space]. Glycerol transport via channel, encoded by WP_014783434.1.
- Glycine [extracellular space] + H+ [extracellular space] ⇌ Glycine [cytosol] + H+ [cytosol]. Glycine reversible transport via proton symport, encoded by WP_014783555.1.
- Guanosine [extracellular space] + H+ [extracellular space] → Guanosine [cytosol] + H+ [cytosol]. Guanosine transport in via proton symport, no gene assigned.
- Reduced glutathione [extracellular space] → Reduced glutathione [cytosol]. Glutathione transport, no gene assigned.
- H2O [extracellular space] ⇌ H2O [cytosol]. H2O transport via diffusion, spontaneous (no gene).
- Hydrogen sulfide [extracellular space] ⇌ Hydrogen sulfide [cytosol]. H2St, spontaneous (no gene).
- H+ [extracellular space] + Potassium [extracellular space] → H+ [cytosol] + Potassium [cytosol]. Potassium reversible transport  via proton symport, encoded by WP_014781292.1 or WP_014782062.1 or WP_014783433.1 or (WP_014782061.1 and WP_014782062.1).
- Sodium [cytosol] + H+ [extracellular space] → H+ [cytosol] + Sodium [extracellular space]. Sodium proton antiporter  HNA is 11, encoded by WP_014781365.1 or WP_014783744.1.
- Ammonium [extracellular space] ⇌ Ammonium [cytosol]. Ammonia reversible transport, spontaneous (no gene).
- NMN [extracellular space] → NMN [cytosol]. NMN permease, encoded by WP_014782143.1.
- Nitric oxide [extracellular space] ⇌ Nitric oxide [cytosol]. NO transport (diffusion), no gene assigned.
- O2 [extracellular space] ⇌ O2 [cytosol]. O2 transport  diffusion, spontaneous (no gene).
- H+ [extracellular space] + L-Proline [extracellular space] ⇌ H+ [cytosol] + L-Proline [cytosol]. L proline reversible transport via proton symport, encoded by WP_014783364.1.
- Sodium [extracellular space] + L-Proline [extracellular space] → Sodium [cytosol] + L-Proline [cytosol]. Na+/Proline-L symporter, encoded by WP_014783364.1.
- 2 Sodium [extracellular space] + Sulfate [extracellular space] → 2 Sodium [cytosol] + Sulfate [cytosol]. SO4t4 2, encoded by WP_014780819.1.
- H+ [extracellular space] + Thiamin [extracellular space] → H+ [cytosol] + Thiamin [cytosol]. Thiamine transport in via proton symport, no gene assigned.
- Urea [extracellular space] ⇌ Urea [cytosol]. Urea transport via facilitate diffusion, encoded by WP_014783434.1.
- H+ [extracellular space] + Uridine [extracellular space] → H+ [cytosol] + Uridine [cytosol]. Uridine transport in via proton symport, encoded by WP_014781476.1.
- Xanthine [extracellular space] ⇌ Xanthine [cytosol]. Xanthine reversible transport, no gene assigned.

Subsystem: Transport, extracellular